captopril pharmacodynamics pathway
Canis lupus familiaris, Rat Genome Database Pathway Ontology annotations

The pathway of captopril-target interaction and of the biochemical or physiological responses to drug. The drug is an ACE inhibitor used for the treatment of hypertension and also for other cardiovascular and kidney diseases. Genetic variations can cause differences in the response of the organism to the drug.

Identifier: PW:0002127
Parent terms: is a ACE inhibitor pharmacodynamics pathway; is a captopril drug pathway
Evidence codes: ISO sequence orthology

Genes annotated directly: ISO from SMPDB (4):
ACE, AGT, AGTR1, REN
